# Glycosphingolipid biosynthesis - ganglio series - Prunus mume (Japanese apricot)
KEGG pathway pmum00604
Organism: Prunus mume (Japanese apricot) (Eukaryotes > Plants > Eudicots > Rose family)
Derived from the reference map by orthology, which does not show that the pathway is active here.
Class: Metabolism > Glycan biosynthesis and metabolism

Reactions
- GM1 => GM2. GM1 + H2O <=> GM2 + D-Galactose (R06010, EC 3.2.1.23). Catalysed by beta-galactosidase: BGAL17 (103327697).
- GM2 => GM3. GM2 + H2O <=> GM3 + N-Acetyl-D-galactosamine (R06004, EC 3.2.1.52). Catalysed by hexosaminidase: HEXO2 (103330572), 103343509, 103343512, 103344183.
